MapMan bin: Protein homeostasis > ubiquitin-proteasome system > 26S proteasome > 20S core particle > beta-type components > component beta type-3
Species: Elaeis guineensis
Database: MapMan bin assignment (PLAZA 5.0)
Identifier: 19.2.5.1.2.3
Parent bin: Protein homeostasis > ubiquitin-proteasome system > 26S proteasome > 20S core particle > beta-type components

Genes assigned to this bin (2):
- p5.00_sc00044_p0080
- p5.00_sc00019_p0074
